Glycolysis in Paramormyrops kingsleyae

Class: Carbohydrate degradation. Proteins placed by automatic annotation (unreviewed entries).

Sub-pathway: D-glyceraldehyde 3-phosphate and glycerone phosphate from D-glucose
Step 1 of 4: hexokinase (EC 2.7.1.1); glucokinase (EC 2.7.1.2). Genes: ENSPKIG00000008533.1 (A0A3B3S4Y8)
  D-glucose + ATP = D-glucose 6-phosphate + ADP + H(+) [RHEA:17825]
  a D-hexose + ATP = a D-hexose 6-phosphate + ADP + H(+) [RHEA:22740]
Step 1 of 4: hexokinase (EC 2.7.1.1); glucokinase (EC 2.7.1.2). Genes: ENSPKIG00000011519.1 (A0A3B3SJF1), ENSPKIG00000011693.1 (A0A3B3SKE5), ENSPKIG00000014402.1 (A0A3B3SZ09)
  D-glucose + ATP = D-glucose 6-phosphate + ADP + H(+) [RHEA:17825]
  a D-hexose + ATP = a D-hexose 6-phosphate + ADP + H(+) [RHEA:22740]
  D-fructose + ATP = D-fructose 6-phosphate + ADP + H(+) [RHEA:16125]
Step 1 of 4: hexokinase (EC 2.7.1.1); glucokinase (EC 2.7.1.2); mannokinase (EC 2.7.1.7). Genes: ENSPKIG00000019104.1 (A0A3B3Q4W4)
  D-glucose + ATP = D-glucose 6-phosphate + ADP + H(+) [RHEA:17825]
  a D-hexose + ATP = a D-hexose 6-phosphate + ADP + H(+) [RHEA:22740]
  D-fructose + ATP = D-fructose 6-phosphate + ADP + H(+) [RHEA:16125]
  D-mannose + ATP = D-mannose 6-phosphate + ADP + H(+) [RHEA:11028]
Step 2 of 4: glucose-6-phosphate isomerase (EC 5.3.1.9). Genes: pgi (A0A3B3R2M5)
  alpha-D-glucose 6-phosphate = beta-D-fructose 6-phosphate [RHEA:11816]
Step 3 of 4: 6-phosphofructokinase (EC 2.7.1.11). Genes: ENSPKIG00000023277.1 (A0A3B3QPM7), ENSPKIG00000001838.1 (A0A3B3R855), ENSPKIG00000010110.1 (A0A3B3SCP8), ENSPKIG00000010281.1 (A0A3B3SDM1), ENSPKIG00000011873.1 (A0A3B3SLB1)
  beta-D-fructose 6-phosphate + ATP = beta-D-fructose 1,6-bisphosphate + ADP + H(+) [RHEA:16109]
Step 4 of 4: fructose-bisphosphate aldolase (EC 4.1.2.13). Genes: ENSPKIG00000019855.1 (A0A3B3Q4V6), ENSPKIG00000001923.1 (A0A3B3RBT8), ENSPKIG00000007245.1 (A0A3B3RZ55), ENSPKIG00000012748.1 (A0A3B3SQ16), ENSPKIG00000016732.1 (A0A3B3T965)
  beta-D-fructose 1,6-bisphosphate = D-glyceraldehyde 3-phosphate + dihydroxyacetone phosphate [RHEA:14729]

Sub-pathway: D-glyceraldehyde 3-phosphate from glycerone phosphate
Step 1 of 1: triose-phosphate isomerase (EC 5.3.1.1); methylglyoxal synthase (EC 4.2.3.3). Genes: ENSPKIG00000008843.1 (A0A3B3S755)
  D-glyceraldehyde 3-phosphate = dihydroxyacetone phosphate [RHEA:18585]
  dihydroxyacetone phosphate = methylglyoxal + phosphate [RHEA:17937]

Sub-pathway: pyruvate from D-glyceraldehyde 3-phosphate
Step 1 of 5: glyceraldehyde-3-phosphate dehydrogenase (phosphorylating) (EC 1.2.1.12); glyceraldehyde-3-phosphate dehydrogenase (NAD(P)(+)) (phosphorylating) (EC 1.2.1.59). Genes: ENSPKIG00000020468.1 (A0A3B3QA19)
  D-glyceraldehyde 3-phosphate + phosphate + NAD(+) = (2R)-3-phospho-glyceroyl phosphate + NADH + H(+) [RHEA:10300]
Step 1 of 5: glyceraldehyde-3-phosphate dehydrogenase (phosphorylating) (EC 1.2.1.12); glyceraldehyde-3-phosphate dehydrogenase (NAD(P)(+)) (phosphorylating) (EC 1.2.1.59). Genes: ENSPKIG00000025348.1 (A0A3B3QXW7)
  D-glyceraldehyde 3-phosphate + phosphate + NAD(+) = (2R)-3-phospho-glyceroyl phosphate + NADH + H(+) [RHEA:10300]
  S-nitroso-L-cysteinyl-[GAPDH] + L-cysteinyl-[protein] = L-cysteinyl-[GAPDH] + S-nitroso-L-cysteinyl-[protein] [RHEA:66684]
Step 2 of 5: phosphoglycerate kinase (EC 2.7.2.3). Genes: ENSPKIG00000008948.1 (A0A3B3S6W2)
  (2R)-3-phosphoglycerate + ATP = (2R)-3-phospho-glyceroyl phosphate + ADP [RHEA:14801]
Step 4 of 5: phosphopyruvate hydratase (EC 4.2.1.11). Genes: ENSPKIG00000022150.1 (A0A3B3QHC4), ENSPKIG00000009937.1 (A0A3B3SBT0), ENSPKIG00000013125.1 (A0A3B3SSX5)
  (2R)-2-phosphoglycerate = phosphoenolpyruvate + H2O [RHEA:10164]
Step 5 of 5: pyruvate kinase (EC 2.7.1.40). Genes: ENSPKIG00000019490.1 (A0A3B3Q4J0), ENSPKIG00000011117.1 (A0A3B3SIH5)
  pyruvate + ATP = phosphoenolpyruvate + ADP + H(+) [RHEA:18157]

Not placed at a step:
Other members. Genes: ENSPKIG00000008754.1 (A0A3B3S7R1)
